Auxin transport

Organism: Oryza punctata
Source: Plant Reactome R-OPU-8868860; GO: auxin transport (GO:0060918)

Inferred computationally, by protein orthology, from the curated rice pathway; names of forms and residue numbers follow that pathway's proteins.

Parent pathway: Hormone signaling, transport, and metabolism
Sub-pathways:
- Polar auxin transport
- Intracellular auxin transport

Participating genes (sub-pathways included) (13): OPUNC01G28610, OPUNC01G34110, OPUNC02G23790, OPUNC05G18210, OPUNC06G21280, OPUNC07G10000, OPUNC08G05140, OPUNC08G19480, OPUNC08G21650, OPUNC09G13330, OPUNC09G14040, OPUNC09G17450, OPUNC11G02080